Fatty acid beta-oxidation in Cajanus cajan

Class: Lipid metabolism. Proteins placed by automatic annotation (unreviewed entries).

Member: enoyl-CoA hydratase (EC 4.2.1.17); 3-hydroxybutyryl-CoA epimerase (EC 5.1.2.3); Delta(3)-Delta(2)-enoyl-CoA isomerase (EC 5.3.3.8). Genes: KK1_004404 (A0A151STI5), KK1_004403 (A0A151STN8), KK1_013290 (A0A151TIU1)
  a (3S)-3-hydroxyacyl-CoA = a (2E)-enoyl-CoA + H2O [RHEA:16105]
  a 4-saturated-(3S)-3-hydroxyacyl-CoA = a (3E)-enoyl-CoA + H2O [RHEA:20724]
  (3S)-3-hydroxybutanoyl-CoA = (3R)-3-hydroxybutanoyl-CoA [RHEA:21760]
  a (3E)-enoyl-CoA = a 4-saturated (2E)-enoyl-CoA [RHEA:45228]
  a (3Z)-enoyl-CoA = a 4-saturated (2E)-enoyl-CoA [RHEA:45900]
